Pyridoxal 5'-phosphate salvage in Penicillium brasilianum

Class: Cofactor metabolism. Proteins placed by automatic annotation (unreviewed entries).

Other members. Genes: PMG11_07469 (A0A0F7TPW0)
